Organism: Nautilia profundicola AmH. Proteins placed by automatic annotation (unreviewed entries).

Sub-pathway: D-glyceraldehyde 3-phosphate and glycerone phosphate from D-glucose
Step 2 of 4: glucose-6-phosphate isomerase (EC 5.3.1.9). Genes: pgi (NAMH_0611, B9L8R8)
  alpha-D-glucose 6-phosphate = beta-D-fructose 6-phosphate [RHEA:11816]
Step 3 of 4: 6-phosphofructokinase (EC 2.7.1.11). Genes: NAMH_0775 (B9L970)
  beta-D-fructose 6-phosphate + ATP = beta-D-fructose 1,6-bisphosphate + ADP + H(+) [RHEA:16109]
Step 4 of 4: fructose-bisphosphate aldolase (EC 4.1.2.13). Genes: fbaA (NAMH_0628, B9L8T6)
  beta-D-fructose 1,6-bisphosphate = D-glyceraldehyde 3-phosphate + dihydroxyacetone phosphate [RHEA:14729]

Sub-pathway: D-glyceraldehyde 3-phosphate from glycerone phosphate
Step 1 of 1: triose-phosphate isomerase (EC 5.3.1.1). Genes: tpiA (NAMH_0464, B9L8C4)
  D-glyceraldehyde 3-phosphate = dihydroxyacetone phosphate [RHEA:18585]

Sub-pathway: pyruvate from D-glyceraldehyde 3-phosphate
Step 5 of 5: pyruvate kinase (EC 2.7.1.40). Genes: pyk (NAMH_0548, B9L8K7)
  pyruvate + ATP = phosphoenolpyruvate + ADP + H(+) [RHEA:18157]

Pathway: glycolysis (carbohydrate degradation) in Nautilia profundicola AmH.
